EMBL GEMs Pannonibacter phragmitetus 31801: Glycerolipid metabolism
Organism: Pannonibacter phragmitetus 31801
3 reactions and 5 genes.
The model file names no subsystems; reactions are grouped by the subsystem or pathway that their identifiers have in BiGG, VMH, KEGG or MetaCyc, so a group may be only a fragment of its pathway.

1. Alcohol dehydrogenase  glycerol  NADP (ALCD19y), EC 1.1.1.72
   D-Glyceraldehyde + H+ + NADPH -> Glycerol + NADP+  (cytosol)
   Genes: WP_058898630.1 or WP_058900943.1

2. Dihydroxyacetone kinase (DHAK), EC 2.7.1.29
   ATP + Dihydroxyacetone -> ADP + Dihydroxyacetone phosphate + H+  (cytosol)
   Genes: WP_050473733.1

3. D-Glyceraldehyde dehydrogenase (GLYALDDr), EC 1.2.1.3
   D-Glyceraldehyde + H2O + NAD+ -> (R)-Glycerate + 2 H+ + NADH  (cytosol)
   Genes: WP_058897928.1 or WP_058899735.1